Pentose and glucuronate interconversion in Aminobacter aganoensis

Class: Carbohydrate metabolism. Proteins placed by automatic annotation (unreviewed entries).

Member: mannonate dehydratase (EC 4.2.1.8). Genes: GGR00_004058 (A0A7X0KML0)
  D-mannonate = 2-dehydro-3-deoxy-D-gluconate + H2O [RHEA:20097]
